Nutrient uptake > metal homeostasis > copper > regulation
Oropetium thomaeum, MapMan bin assignment (PLAZA 5.0)

Identifier: 25.4.3.1
Parent bin: Nutrient uptake > metal homeostasis > copper
Child terms with annotated genes: Nutrient uptake > metal homeostasis > copper > regulation > copper homeostasis regulator (SPL7) (1); Nutrient uptake > metal homeostasis > copper > regulation > copper homeostasis co-regulator (KIN17) (1); Nutrient uptake > metal homeostasis > copper > regulation > bHLH-Ib-class iron/copper homeostasis regulator (1)

Nutrient uptake > metal homeostasis > copper > regulation > copper homeostasis regulator (SPL7) (1):
Ot_Chr5_g05110

Nutrient uptake > metal homeostasis > copper > regulation > copper homeostasis co-regulator (KIN17) (1):
Ot_Chr1_g20073

Nutrient uptake > metal homeostasis > copper > regulation > bHLH-Ib-class iron/copper homeostasis regulator (1):
Ot_Chr3_g09967
